MapMan bin: Chromatin organisation > chromatin structure > structure modulation > chromatin architectural modulator *(HMGB6)
Species: Solanum tuberosum
Database: MapMan bin assignment (Mercator4 v7, UniTato)
Identifier: 11.1.3.3
Parent bin: Chromatin organisation > chromatin structure > structure modulation

Genes assigned to this bin (2):
- Soltu.DM.08G028810
- Soltu.DM.10G009290
